Protein homeostasis > ubiquitin-proteasome system > N-degron pathways > Arg/N-degron pathway > Arg/N-recognin activities > type-I-residues E3 ubiquitin ligase (PRT6)
Panicum hallii, MapMan bin assignment (PLAZA 5.0)

Identifier: 19.2.1.2.2.1
Parent bin: Protein homeostasis > ubiquitin-proteasome system > N-degron pathways > Arg/N-degron pathway > Arg/N-recognin activities

Genes assigned to this bin (1):
- Pahal.5G473500
